One subsystem of EMBL GEMs Mycobacterium setense DSM 45070, a genome-scale metabolic model of Mycobacterium setense DSM 45070: 88 reactions and 78 genes.
The model file names no subsystems; reactions are grouped by the subsystem or pathway that their identifiers have in BiGG, VMH, KEGG or MetaCyc, so a group may be only a fragment of its pathway.

- H+ [extracellular space] + 2-Phosphoglycolate [extracellular space] ⇌ 2-Phosphoglycolate [cytosol] + H+ [cytosol]. 2 Phosphoglycolate transport inout via proton symport, no gene assigned.
- L Arabinitol [extracellular space] ⇌ L Arabinitol [cytosol]. L arabinitol transport via passive diffusion, no gene assigned.
- Phosphoenolpyruvate [cytosol] + N-Acetyl-D-glucosamine [extracellular space] → N-Acetyl-D-glucosamine 6-phosphate [cytosol] + Pyruvate [cytosol]. N-Acetyl-D-glucosamine transport via PEP:Pyr PTS, no gene assigned.
- Acetyl-cystine-bimane [cytosol] ⇌ Acetyl-cystine-bimane [extracellular space]. ACYSBMNt, no gene assigned.
- Adenosine [extracellular space] + H+ [extracellular space] → Adenosine [cytosol] + H+ [cytosol]. Adenosine transport in via proton symport, encoded by WP_039380779.1.
- L-Arabinose [extracellular space] + H+ [extracellular space] ⇌ L-Arabinose [cytosol] + H+ [cytosol]. L-arabinose transport via proton symport, encoded by WP_039377612.1.
- Beta-Alanine [extracellular space] + H+ [extracellular space] → Beta-Alanine [cytosol] + H+ [cytosol]. Beta Alanine transport in via proton symport, encoded by WP_039381652.1.
- Bimane [cytosol] ⇌ Bimane [extracellular space]. BMNt, no gene assigned.
- ATP [cytosol] + H2O [cytosol] + Butanesulfonate [extracellular space] → ADP [cytosol] + H+ [cytosol] + Phosphate [cytosol] + Butanesulfonate [cytosol]. Butanesulfonate transport via ABC system, encoded by WP_039377251.1 and WP_039378005.1 and WP_039381896.1.
- Calcium [cytosol] + H+ [extracellular space] ⇌ H+ [cytosol] + Calcium [extracellular space]. Calcium transport inout via proton antiporter, encoded by WP_039378583.1.
- ATP [cytosol] + Cadmium [cytosol] + H2O [cytosol] → ADP [cytosol] + H+ [cytosol] + Phosphate [cytosol] + Cadmium [extracellular space]. Cadmium transport out via ABC system (EC 3.6.3.46), encoded by WP_052236122.1.
- Cadmium [cytosol] + H+ [extracellular space] + Potassium [extracellular space] → H+ [cytosol] + Potassium [cytosol] + Cadmium [extracellular space]. Cadminum transport out via antiport, encoded by WP_039377298.1.
- ATP [cytosol] + H2O [cytosol] + Cellulose (n=6 repeating units) [extracellular space] → ADP [cytosol] + H+ [cytosol] + Phosphate [cytosol] + Cellulose (n=6 repeating units) [cytosol]. Oligo-cellulose (6) transport via ABC system, no gene assigned.
- ATP [cytosol] + H2O [cytosol] + Choline [extracellular space] → ADP [cytosol] + Choline [cytosol] + H+ [cytosol] + Phosphate [cytosol]. Choline transport via ABC system, encoded by (WP_039319480.1 and WP_039382321.1) or (WP_039326101.1 and WP_039378734.1 and WP_039378735.1 and WP_052235860.1).
- ATP [cytosol] + H2O [cytosol] + Choline sulfate [extracellular space] → ADP [cytosol] + H+ [cytosol] + Phosphate [cytosol] + Choline sulfate [cytosol]. Choline sulfate transport in via ABC system, no gene assigned.
- Co2+ [cytosol] ⇌ Co2+ [extracellular space]. Cobalt (Co+2) transport via diffusion (extracellular to cytoplasm), encoded by WP_039381351.1.
- ATP [cytosol] + H2O [cytosol] + L-Carnitine [extracellular space] → ADP [cytosol] + L-Carnitine [cytosol] + H+ [cytosol] + Phosphate [cytosol]. L-carnitine transport via ABC system, encoded by (WP_039319480.1 and WP_039382321.1) or (WP_039326101.1 and WP_039378734.1 and WP_039378735.1 and WP_052235860.1).
- Cytosine [extracellular space] + H+ [extracellular space] → Cytosine [cytosol] + H+ [cytosol]. Cytosine transport in via proton symport, encoded by WP_039325983.1 or WP_039380779.1.
- ATP [cytosol] + H2O [cytosol] + Crotonobetaine [extracellular space] → ADP [cytosol] + Crotonobetaine [cytosol] + H+ [cytosol] + Phosphate [cytosol]. Crotonobetaine transport in via ABC system, no gene assigned.
- D-Alanine [extracellular space] + H+ [extracellular space] ⇌ D-Alanine [cytosol] + H+ [cytosol]. D-alanine transport via proton symport, encoded by WP_039320868.1.
- H+ [extracellular space] + D-Serine [extracellular space] ⇌ H+ [cytosol] + D-Serine [cytosol]. D-serine transport via proton symport, encoded by WP_039320868.1.
- Ethanolamine [extracellular space] + H+ [extracellular space] → Ethanolamine [cytosol] + H+ [cytosol]. Ethanolamine transport inout via proton symport, encoded by WP_039317066.1.
- ATP [cytosol] + H2O [cytosol] + Ethanesulfonate [extracellular space] → ADP [cytosol] + H+ [cytosol] + Phosphate [cytosol] + Ethanesulfonate [cytosol]. Ethanesulfonate transport via ABC system, encoded by WP_039377251.1 and WP_039378005.1 and WP_039381896.1.
- ATP [cytosol] + H2O [cytosol] + Fe2+ [extracellular space] → ADP [cytosol] + Fe2+ [cytosol] + H+ [cytosol] + Phosphate [cytosol]. Iron (II) transport via ABC system, encoded by WP_039380754.1 or WP_039381126.1 or (WP_039377598.1 and WP_039377599.1).
- ATP [cytosol] + H2O [cytosol] + Fe3+ [extracellular space] → ADP [cytosol] + Fe3+ [cytosol] + H+ [cytosol] + Phosphate [cytosol]. Iron (III) transport via ABC system (EC 3.6.3.30), encoded by WP_039377598.1 and WP_039377599.1.
- Fe3+ [extracellular space] → Fe3+ [cytosol]. Ferric iron uptake, plasma membrane, encoded by WP_039324277.1 and WP_039324280.1 and WP_039381594.1.
- H+ [extracellular space] + Folate [extracellular space] ⇌ H+ [cytosol] + Folate [cytosol]. Folate transport via proton simport, no gene assigned.
- Phosphoenolpyruvate [cytosol] + D-Fructose [extracellular space] → D-Fructose 1-phosphate [cytosol] + Pyruvate [cytosol]. D-fructose transport via PEP:Pyr PTS, encoded by WP_039376672.1 or (WP_039376672.1 and WP_052235543.1).
- D-Fructose [periplasm] + H+ [periplasm] → D-Fructose [cytosol] + H+ [cytosol]. D-fructose transport in via proton symport (periplasm), encoded by WP_039380459.1.
- Fumarate [extracellular space] + H+ [extracellular space] ⇌ Fumarate [cytosol] + H+ [cytosol]. Fumarate reversible transport via symport, encoded by WP_039381537.1.
- D-Galactose [extracellular space] + H+ [extracellular space] → D-Galactose [cytosol] + H+ [cytosol]. D galactose transport in via proton symport, encoded by WP_039377612.1.
- ATP [cytosol] + H2O [cytosol] + D-Glucose [extracellular space] → ADP [cytosol] + D-Glucose [cytosol] + H+ [cytosol] + Phosphate [cytosol]. D-glucose transport via ABC system (EC 3.6.3.17), encoded by WP_039323604.1 and WP_039323606.1 and WP_039381356.1.
- ATP [cytosol] + H2O [cytosol] + L-Glutamine [extracellular space] → ADP [cytosol] + L-Glutamine [cytosol] + H+ [cytosol] + Phosphate [cytosol]. L-glutamine transport via ABC system (EC 3.6.3.21), encoded by (WP_039378747.1 and WP_082017504.1) or (WP_039314656.1 and WP_039319304.1 and WP_039379204.1 and WP_082017643.1).
- ATP [cytosol] + H2O [cytosol] + L-Glutamate [extracellular space] → ADP [cytosol] + L-Glutamate [cytosol] + H+ [cytosol] + Phosphate [cytosol]. L-glutamate transport via ABC system (EC 3.6.3.21), encoded by WP_039324174.1 and WP_039381753.1.
- ATP [cytosol] + H2O [cytosol] + Beta-1,3/1,4-glucan (Barley, n=6, Glc beta1->3,4 Glc) [extracellular space] → ADP [cytosol] + H+ [cytosol] + Phosphate [cytosol] + Beta-1,3/1,4-glucan (Barley, n=6, Glc beta1->3,4 Glc) [cytosol]. Glucan transport via ATP transporter, no gene assigned.
- ATP [cytosol] + H2O [cytosol] + Beta-1,3/1,4-glucan (Barley, n=4, Glc beta1->3,4 Glc) [extracellular space] → ADP [cytosol] + H+ [cytosol] + Phosphate [cytosol] + Beta-1,3/1,4-glucan (Barley, n=4, Glc beta1->3,4 Glc) [cytosol]. Glucan transport via ATP transporter, no gene assigned.
- Glycerol 3-phosphate [extracellular space] + H+ [extracellular space] → Glycerol 3-phosphate [cytosol] + H+ [cytosol]. Glycerol 3 phosphate transport in via proton symport, encoded by WP_039378732.1.
- ATP [cytosol] + H2O [cytosol] + Glycine betaine [extracellular space] → ADP [cytosol] + Glycine betaine [cytosol] + H+ [cytosol] + Phosphate [cytosol]. Glycine betaine transport via ABC system, encoded by (WP_039319480.1 and WP_039382321.1) or (WP_039326101.1 and WP_039378734.1 and WP_039378735.1 and WP_052235860.1).
- Glycine betaine [extracellular space] + H+ [extracellular space] ⇌ Glycine betaine [cytosol] + H+ [cytosol]. Glycine betaine transport via proton symport, reversible, encoded by WP_052235758.1.
- Phosphate [cytosol] + Glycerol 3-phosphate [extracellular space] → Glycerol 3-phosphate [cytosol] + Phosphate [extracellular space]. Glycerol-3-phosphate : phosphate antiporter, encoded by WP_039378732.1.
- ATP [cytosol] + H2O [cytosol] + Hexanesulfonate [extracellular space] → ADP [cytosol] + H+ [cytosol] + Phosphate [cytosol] + Hexanesulfonate [cytosol]. Hexanesulfonate transport via ABC system, encoded by WP_039377251.1 and WP_039378005.1 and WP_039381896.1.
- H+ [extracellular space] + L-Histidine [extracellular space] ⇌ H+ [cytosol] + L-Histidine [cytosol]. L histidine reversible transport via proton symport, encoded by WP_039377938.1 or WP_039380163.1.
- H+ [extracellular space] + 4-Hydroxyphenylacetate [extracellular space] ⇌ H+ [cytosol] + 4-Hydroxyphenylacetate [cytosol]. Ydroxyphenylacetate transport in via proton symporter, encoded by WP_052235639.1.
- H+ [extracellular space] + Inosine [extracellular space] → H+ [cytosol] + Inosine [cytosol]. Inosine transport in via proton symport, encoded by WP_039380779.1.
- ATP [cytosol] + H2O [cytosol] + Isethionate [extracellular space] → ADP [cytosol] + H+ [cytosol] + Phosphate [cytosol] + Isethionate [cytosol]. Isethionate transport via ABC system, encoded by WP_039377251.1 and WP_039378005.1 and WP_039381896.1.
- ATP [cytosol] + H2O [cytosol] + Potassium [extracellular space] → ADP [cytosol] + H+ [cytosol] + Potassium [cytosol] + Phosphate [cytosol]. Potassium ABC transporter (EC 3.6.3.12), encoded by WP_039381586.1 and WP_039381587.1 and WP_039381588.1.
- Potassium [extracellular space] → Potassium [cytosol]. Potassium transport via uniport (facilitated diffusion), encoded by WP_039322914.1.
- ATP [cytosol] + H2O [cytosol] + Lactose [extracellular space] → ADP [cytosol] + H+ [cytosol] + Lactose [cytosol] + Phosphate [cytosol]. Lactose transport via ABC system (import), encoded by WP_039321958.1 and WP_039323058.1 and WP_039380657.1.
- L-Lactate [cytosol] + H+ [extracellular space] → H+ [cytosol] + L-Lactate [extracellular space]. L LACt3, encoded by WP_039312672.1.
- ATP [cytosol] + H2O [cytosol] + Laminaribiose [extracellular space] → ADP [cytosol] + H+ [cytosol] + Phosphate [cytosol] + Laminaribiose [cytosol]. Laminoribiose transport via ABC-transporter, no gene assigned.
- H+ [extracellular space] + D-Malate [extracellular space] → H+ [cytosol] + D-Malate [cytosol]. D malate transport in via proton symport, no gene assigned.
- H+ [extracellular space] + L-Malate [extracellular space] ⇌ H+ [cytosol] + L-Malate [cytosol]. L malate reversible transport via proton symport, encoded by WP_039381537.1.
- ATP [cytosol] + H2O [cytosol] + Maltose [extracellular space] → ADP [cytosol] + H+ [cytosol] + Maltose [cytosol] + Phosphate [cytosol]. Maltose transport via ABC system (EC 3.6.3.19), encoded by WP_039323604.1 and WP_039323606.1 and WP_039381356.1.
- ATP [cytosol] + H2O [cytosol] + Maltoheptaose [extracellular space] → ADP [cytosol] + H+ [cytosol] + Maltoheptaose [cytosol] + Phosphate [cytosol]. MALTHPabc, encoded by WP_039323604.1 and WP_039323606.1 and WP_039381356.1.
- Magnesium [extracellular space] → Magnesium [cytosol]. Magnesium transport in/out via permease (no H+), encoded by WP_039323616.1 or WP_039381351.1.
- H+ [extracellular space] + Mn2+ [extracellular space] → H+ [cytosol] + Mn2+ [cytosol]. Manganese transport in via proton symport, encoded by WP_039325110.1.
- ATP [cytosol] + H2O [cytosol] + Methanesulfonate [extracellular space] → ADP [cytosol] + H+ [cytosol] + Methanesulfonate [cytosol] + Phosphate [cytosol]. Methanesulfonate transport via ABC system, encoded by WP_039377251.1 and WP_039378005.1 and WP_039381896.1.
- Sodium [cytosol] + 2 H+ [extracellular space] → 2 H+ [cytosol] + Sodium [extracellular space]. Sodium proton antiporter (H:NA is 2), encoded by WP_039379306.1.
- ATP [cytosol] + H2O [cytosol] + Nickel [extracellular space] → ADP [cytosol] + H+ [cytosol] + Nickel [cytosol] + Phosphate [cytosol]. Nickel transport via ABC system (EC 3.6.3.24), encoded by WP_039379070.1.
- Nitrite [cytosol] + Nitrate [extracellular space] → Nitrate [cytosol] + Nitrite [extracellular space]. Nitrate transport in via nitrite antiport, encoded by WP_039324474.1.
- H+ [periplasm] + Undecaprenyl diphosphate galactose-rhamnose-mannose-abequose-acetyl [cytosol] → H+ [cytosol] + Undecaprenyl diphosphate galactose-rhamnose-mannose-abequose-acetyl [periplasm]. O-antigen unit (O5) translocase, no gene assigned.
- Undecaprenyl diphosphate galactose-rhamnose-mannose-abequose-acetyl [periplasm] → Undecaprenyl diphosphate galactose-rhamnose-mannose-abequose-acetyl [extracellular space]. O-antigen unit (O5) translocase, no gene assigned.
- Phthiocerol dimycocerosate A (Mtb) [cytosol] → Phthiocerol dimycocerosate A (Mtb) [extracellular space]. Pdima translocase, encoded by WP_039379468.1.
- H+ [extracellular space] + L-Phenylalanine [extracellular space] ⇌ H+ [cytosol] + L-Phenylalanine [cytosol]. L phenylalanine reversible transport via proton symport, encoded by WP_039380163.1.
- ATP [cytosol] + H2O [cytosol] + Phosphate [extracellular space] → ADP [cytosol] + H+ [cytosol] + 2 Phosphate [cytosol]. Phosphate transport via ABC system (EC 3.6.3.27), encoded by WP_039325046.1.
- ATP [cytosol] + H2O [cytosol] + L-Proline [extracellular space] → ADP [cytosol] + H+ [cytosol] + Phosphate [cytosol] + L-Proline [cytosol]. L-proline transport via ABC system, encoded by (WP_039319480.1 and WP_039382321.1) or (WP_039326101.1 and WP_039378734.1 and WP_039378735.1 and WP_052235860.1).
- ATP [cytosol] + H2O [cytosol] + D-Ribose [extracellular space] → ADP [cytosol] + H+ [cytosol] + Phosphate [cytosol] + D-Ribose [cytosol]. D-ribose transport via ABC system (EC 3.6.3.17), encoded by WP_039323604.1 and WP_039323606.1 and WP_039381356.1.
- H+ [extracellular space] + L-Serine [extracellular space] ⇌ H+ [cytosol] + L-Serine [cytosol]. L serine reversible transport via proton symport, encoded by WP_039320868.1.
- H+ [extracellular space] + Shikimate [extracellular space] ⇌ H+ [cytosol] + Shikimate [cytosol]. SKMt2, encoded by WP_082017531.1.
- H+ [extracellular space] + Sulfate [extracellular space] → H+ [cytosol] + Sulfate [cytosol]. Sulfate transport in via proton symport, encoded by WP_039376735.1 or WP_039378009.1.
- ATP [cytosol] + H2O [cytosol] + Spermidine [extracellular space] → ADP [cytosol] + H+ [cytosol] + Phosphate [cytosol] + Spermidine [cytosol]. Spermidine transport via ABC system (EC 3.6.3.31), no gene assigned.
- Sulfur [extracellular space] ⇌ Sulfur [cytosol]. Sulfur diffusion, spontaneous (no gene).
- ATP [cytosol] + H2O [cytosol] + Sulfoacetate [extracellular space] → ADP [cytosol] + H+ [cytosol] + Phosphate [cytosol] + Sulfoacetate [cytosol]. Sulfoacetate transport via ABC system, encoded by WP_039377251.1 and WP_039378005.1 and WP_039381896.1.
- ATP [cytosol] + H2O [cytosol] + Sulfate [extracellular space] → ADP [cytosol] + H+ [cytosol] + Phosphate [cytosol] + Sulfate [cytosol]. Sulfate transport via ABC system (EC 3.6.3.25), encoded by WP_039377362.1 or (WP_039322117.1 and WP_039380707.1 and WP_039380709.1 and WP_082017641.1).
- ATP [cytosol] + H2O [cytosol] + Taurine [extracellular space] → ADP [cytosol] + H+ [cytosol] + Phosphate [cytosol] + Taurine [cytosol]. Taurine transport via ABC system (EC 3.6.3.36), encoded by (WP_039326776.1 and WP_039326778.1 and WP_039376800.1) or (WP_039377251.1 and WP_039378005.1 and WP_039381896.1).
- H+ [extracellular space] + L-Threonine [extracellular space] ⇌ H+ [cytosol] + L-Threonine [cytosol]. L threonine reversible transport via proton symport, encoded by WP_039320259.1.
- ATP [cytosol] + H2O [cytosol] + Trehalose [extracellular space] → ADP [cytosol] + H+ [cytosol] + Phosphate [cytosol] + Trehalose [cytosol]. Trehalose  transport via ABC system, encoded by WP_039323604.1 and WP_039323606.1 and WP_039381356.1.
- H+ [extracellular space] + L-Tryptophan [extracellular space] ⇌ H+ [cytosol] + L-Tryptophan [cytosol]. L tryptophan reversible transport via proton symport, encoded by WP_039380163.1.
- ATP [cytosol] + H2O [cytosol] + Thiosulfate [extracellular space] → ADP [cytosol] + H+ [cytosol] + Phosphate [cytosol] + Thiosulfate [cytosol]. Thiosulfate transport via ABC system (EC 3.6.3.25), encoded by WP_039377362.1 or (WP_039322117.1 and WP_039380707.1 and WP_039380709.1 and WP_082017641.1).
- H+ [extracellular space] + L-Tyrosine [extracellular space] ⇌ H+ [cytosol] + L-Tyrosine [cytosol]. L tyrosine reversible transport via proton symport, encoded by WP_039380163.1.
- H+ [extracellular space] + Uracil [extracellular space] → H+ [cytosol] + Uracil [cytosol]. Uracil transport in via proton symport, encoded by WP_039377359.1 or WP_082017586.1.
- ATP [cytosol] + H2O [cytosol] + Xylotriose [extracellular space] → ADP [cytosol] + H+ [cytosol] + Phosphate [cytosol] + Xylotriose [cytosol]. Xylotriose ABC transport, no gene assigned.
- ATP [cytosol] + H2O [cytosol] + D-Xylose [extracellular space] → ADP [cytosol] + H+ [cytosol] + Phosphate [cytosol] + D-Xylose [cytosol]. D-xylose transport via ABC system, encoded by WP_039323604.1 and WP_039323606.1 and WP_039381356.1.
- ATP [cytosol] + H2O [cytosol] + Xylobiose [extracellular space] → ADP [cytosol] + H+ [cytosol] + Phosphate [cytosol] + Xylobiose [cytosol]. Xylobiose ABC transport, no gene assigned.
- H+ [extracellular space] + D-Xylose [extracellular space] → H+ [cytosol] + D-Xylose [cytosol]. D-xylose transport in via proton symport, encoded by WP_039377612.1.
- Zinc [cytosol] + H+ [extracellular space] + Potassium [extracellular space] → H+ [cytosol] + Potassium [cytosol] + Zinc [extracellular space]. Zinc transport out via antiport, encoded by WP_039377298.1.
- ATP [cytosol] + H2O [cytosol] + Cu2+ [extracellular space] → ADP [cytosol] + Cu2+ [cytosol] + H+ [cytosol] + Phosphate [cytosol]. Copper transport via ABC system (EC 3.6.3.4), encoded by WP_052235947.1.
- ATP [cytosol] + Cu2+ [cytosol] + H2O [cytosol] → ADP [cytosol] + H+ [cytosol] + Phosphate [cytosol] + Cu2+ [extracellular space]. Copper export via ATPase (EC 3.6.3.4), encoded by WP_039377633.1 or WP_039381311.1 or WP_052235947.1.

Subsystem: Transport